One subsystem of EMBL GEMs Colwellia psychrerythraea 34H 34H BAA 681, a genome-scale metabolic model of Colwellia psychrerythraea 34H 34H BAA 681: 3 reactions and 4 genes.
The model file names no subsystems; reactions are grouped by the subsystem or pathway that their identifiers have in BiGG, VMH, KEGG or MetaCyc, so a group may be only a fragment of its pathway.

reaction | equation | compartment | EC | gene rule | PMID
L-alanine dehydrogenase | L-Alanine + H2O + NAD+ → H+ + NADH + Ammonium + Pyruvate | cytosol | 1.4.1.1 | WP_011043567.1 | -
Ornithine transacetylase | N2-Acetyl-L-ornithine + L-Glutamate ⇌ N-Acetyl-L-glutamate + Ornithine | cytosol | 2.3.1.35 | WP_011042149.1 or WP_011045636.1 | -
Phosphoserine:homoserine phosphotransferase | L-Homoserine + O-Phospho-L-serine → O-Phospho-L-homoserine + L-Serine | cytosol | - | WP_011041284.1 | -

Subsystem: Amino Acid Metabolism